One subsystem of AGORA2 Streptococcus oralis ERR2221353, a genome-scale metabolic model of Streptococcus oralis ERR2221353, version 2.01: 46 reactions and 24 genes.

- AMP + ATP ⇌ 2 ADP in the cytosol. Adenylate Kinase (EC 2.7.4.3), encoded by ERR2221353.contigs.RAST.CDS.548.
- ATP → 3,5-cyclic AMP(1-) + Diphosphate in the cytosol. Adenylate Cyclase (EC 4.6.1.1), encoded by ERR2221353.contigs.RAST.CDS.1631 or ERR2221353.contigs.RAST.CDS.1631.
- ADPribose + H2O → AMP + 2 H+ + alpha-D-Ribose 5-phosphate in the cytosol. ADPribose Diphosphatase (EC 3.6.1.13), encoded by ERR2221353.contigs.RAST.CDS.808.
- H2O + adenosine 3,5-bismonophosphate(4-) → AMP + phosphate in the cytosol. 3, 5-Bisphosphate Nucleotidase (EC 3.1.3.7, 3.1.3.97), no gene assigned.
- ATP + Cytidine → ADP + CMP + H+ in the cytosol. ATPcytidine 5-Phosphotransferase (EC 2.7.1.213, 2.7.1.48), encoded by ERR2221353.contigs.RAST.CDS.1821.
- Cytidine + GTP → CMP + GDP + H+ in the cytosol. cytidine kinase (GTP) (EC 2.7.1.213, 2.7.1.48), encoded by ERR2221353.contigs.RAST.CDS.1821.
- Cytidine + ITP(3-) → CMP + H+ + IDP(3-) in the cytosol. ITPcytidine 5-phosphotransferase (EC 2.7.4.14), encoded by ERR2221353.contigs.RAST.CDS.920.
- ATP + CMP ⇌ ADP + CDP in the cytosol. Cytidylate Kinase (CMP) (EC 2.7.4.14, 2.7.4.25), encoded by ERR2221353.contigs.RAST.CDS.920.
- CDP + Reduced thioredoxin → dCDP + H2O + Oxidized thioredoxin in the cytosol. Ribonucleoside-Diphosphate Reductase (CDP) (EC 1.17.4.1), encoded by ERR2221353.contigs.RAST.CDS.1910 and ERR2221353.contigs.RAST.CDS.1909 and ERR2221353.contigs.RAST.CDS.469.
- ATP + dCMP ⇌ ADP + dCDP in the cytosol. Cytidylate Kinase (dCMP) (EC 2.7.4.13, 2.7.4.14, 2.7.4.25), encoded by ERR2221353.contigs.RAST.CDS.920.
- ATP + dGMP ⇌ ADP + dGDP in the cytosol. Deoxyguanylate Kinase (dGMP:ATP) (EC 2.7.4.12, 2.7.4.13, 2.7.4.8), encoded by ERR2221353.contigs.RAST.CDS.1231.
- ATP + Deoxyuridine → ADP + dUMP + H+ in the cytosol. Deoxyuridine Kinase (ATP:Deoxyuridine) (EC 2.7.1.145, 2.7.1.21), encoded by ERR2221353.contigs.RAST.CDS.1549.
- dUMP + 5,10-Methylenetetrahydrofolate → 7,8-Dihydrofolate + dTMP in the cytosol. Thymidylate Synthase (EC 2.1.1.45), encoded by ERR2221353.contigs.RAST.CDS.195.
- ATP + dTMP → ADP + dTDP in the cytosol. DTMP Kinase (EC 2.7.4.12, 2.7.4.13, 2.7.4.9), encoded by ERR2221353.contigs.RAST.CDS.1133.
- ATP + dTDP ⇌ ADP + dTTP in the cytosol. Nucleoside-Diphosphate Kinase (ATP:dTDP) (EC 2.7.4.6), no gene assigned.
- Deoxyuridine + phosphate ⇌ 2-Deoxy-D-ribose 1-phosphate + uracil in the cytosol. Deoxyuridine Phosphorylase (EC 2.4.2.1, 2.4.2.2, 2.4.2.3, 2.4.2.4), encoded by (ERR2221353.contigs.RAST.CDS.1687 or ERR2221353.contigs.RAST.CDS.1689) or ERR2221353.contigs.RAST.CDS.956.
- ATP + GMP ⇌ ADP + GDP in the cytosol. Guanylate Kinase (GMP:ATP) (EC 2.7.4.8), encoded by ERR2221353.contigs.RAST.CDS.1231.
- GMP + 2 H+ + NADPH → IMP + NADP+ + Ammonium in the cytosol. GMP Reductase (EC 1.7.1.7), encoded by ERR2221353.contigs.RAST.CDS.1544.
- L-aspartate + GTP + IMP → N6-(1,2-Dicarboxyethyl)-AMP + GDP + 2 H+ + phosphate in the cytosol. Adenylosuccinate Synthase (EC 6.3.4.4), encoded by ERR2221353.contigs.RAST.CDS.226.
- H2O + IMP + NAD+ → H+ + NADH + Xanthosine 5-phosphate in the cytosol. IMP Dehydrogenase (EC 1.1.1.205), encoded by ERR2221353.contigs.RAST.CDS.516.
- H2O + Xanthosine 5-phosphate → phosphate + xanthosine in the cytosol. 5-Nucleotidase (XMP) (EC 3.1.3.5), encoded by ERR2221353.contigs.RAST.CDS.1003.
- phosphate + xanthosine ⇌ alpha-D-Ribose 1-phosphate + Xanthine in the cytosol. Purine-Nucleoside Phosphorylase (Xanthosine) (EC 2.4.2.-, 2.4.2.1), encoded by ERR2221353.contigs.RAST.CDS.1689 or ERR2221353.contigs.RAST.CDS.1687.
- Adenosine + phosphate ⇌ Adenine + alpha-D-Ribose 1-phosphate in the cytosol. Purine-Nucleoside Phosphorylase (Adenosine) (EC 2.4.2.1), encoded by ERR2221353.contigs.RAST.CDS.1687 or ERR2221353.contigs.RAST.CDS.1689.
- H2O + Hypoxanthine + NAD+ → H+ + NADH + Xanthine in the cytosol. hypoxanthine dehydrogenase (EC 1.17.1.4), encoded by ERR2221353.contigs.RAST.CDS.585 or ERR2221353.contigs.RAST.CDS.249.
- ATP + GDP ⇌ ADP + GTP in the cytosol. Nucleoside-Diphosphate Kinase (ATP:GDP) (EC 2.7.4.6), no gene assigned.
- ATP + UDP ⇌ ADP + UTP in the cytosol. Nucleoside-Diphosphate Kinase (ATP:UDP) (EC 2.7.4.6), no gene assigned.
- ATP + Ammonium + UTP → ADP + CTP + 2 H+ + phosphate in the cytosol. CTP Synthase (NH3) (EC 6.3.4.2), no gene assigned.
- CTP + Reduced thioredoxin → dCTP + H2O + Oxidized thioredoxin in the cytosol. ribonucleoside-triphosphate reductase (CTP) (EC 1.17.4.2), encoded by ERR2221353.contigs.RAST.CDS.581.
- Cytidine + UTP → CMP + H+ + UDP in the cytosol. UTPcytidine 5-phosphotransferase (EC 2.7.1.48), encoded by ERR2221353.contigs.RAST.CDS.1821.
- Reduced thioredoxin + UTP → dUTP + H2O + Oxidized thioredoxin in the cytosol. ribonucleoside-triphosphate reductase (UTP) (EC 1.17.4.2), encoded by ERR2221353.contigs.RAST.CDS.581.
- dAMP(2-) + H2O → 2-deoxyadenosine + phosphate in the cytosol. 5-Nucleotidase (dAMP) (EC 3.1.3.5, 3.1.3.89), encoded by ERR2221353.contigs.RAST.CDS.1003.
- 2-deoxyadenosine + H2O + H+ → Deoxyinosine + Ammonium in the cytosol. Deoxyadenosine Deaminase (EC 3.5.4.4), encoded by ERR2221353.contigs.RAST.CDS.1764.
- AMP + H2O → Adenosine + phosphate in the cytosol. 5-Nucleotidase (AMP) (EC 3.1.3.5), encoded by ERR2221353.contigs.RAST.CDS.1003.
- dGMP + H2O → Deoxyguanosine + phosphate in the cytosol. 5-Nucleotidase (dGMP) (EC 3.1.3.5, 3.1.3.89), encoded by ERR2221353.contigs.RAST.CDS.1003.
- GMP + H2O → Guanosine + phosphate in the cytosol. 5-Nucleotidase (GMP) (EC 3.1.3.5), encoded by ERR2221353.contigs.RAST.CDS.1003.
- ADP + Reduced thioredoxin → dADP + H2O + Oxidized thioredoxin in the cytosol. Ribonucleoside-Diphosphate Reductase (ADP) (EC 1.17.4.1), encoded by ERR2221353.contigs.RAST.CDS.469 and ERR2221353.contigs.RAST.CDS.1909 and ERR2221353.contigs.RAST.CDS.1910.
- dATP + GMP ⇌ dADP + GDP in the cytosol. guanylate kinase (GMPdATP) (EC 2.7.4.8), encoded by ERR2221353.contigs.RAST.CDS.1231.
- ATP + dAMP(2-) ⇌ ADP + dADP in the cytosol. ATP:AMP Phosphotransferase Ec:2.7.4.11, encoded by ERR2221353.contigs.RAST.CDS.548.
- GDP + Reduced thioredoxin → dGDP + H2O + Oxidized thioredoxin in the cytosol. Ribonucleoside-Diphosphate Reductase (GDP) (EC 1.17.4.1), encoded by ERR2221353.contigs.RAST.CDS.1910 and ERR2221353.contigs.RAST.CDS.1909 and ERR2221353.contigs.RAST.CDS.469.
- Reduced thioredoxin + UDP → dUDP + H2O + Oxidized thioredoxin in the cytosol. Ribonucleoside-Diphosphate Reductase (UDP) (EC 1.17.4.1), encoded by ERR2221353.contigs.RAST.CDS.1909 and ERR2221353.contigs.RAST.CDS.1910 and ERR2221353.contigs.RAST.CDS.469.
- ATP + Reduced thioredoxin → dATP + H2O + Oxidized thioredoxin in the cytosol. ribonucleoside-triphosphate reductase (ATP) (EC 1.17.4.2), encoded by ERR2221353.contigs.RAST.CDS.581.
- GTP + Reduced thioredoxin → dGTP + H2O + Oxidized thioredoxin in the cytosol. ribonucleoside-triphosphate reductase (GTP) (EC 1.17.4.2), encoded by ERR2221353.contigs.RAST.CDS.581.
- dGTP + H2O → Deoxyguanosine + triphosphate(5-) in the cytosol. Nucleoside triphosphate tripolyhydrolase (EC 3.1.5.1), encoded by ERR2221353.contigs.RAST.CDS.1057.
- AMP + triphosphate(5-) ⇌ ADP + Diphosphate in the cytosol. adenylate kinase (Inorganic triphosphate) (EC 2.7.4.3), encoded by ERR2221353.contigs.RAST.CDS.548.
- ATP + Thymidine → ADP + dTMP + H+ in the cytosol. Thymidine Kinase (ATP:Thymidine) (EC 2.7.1.145, 2.7.1.21), encoded by ERR2221353.contigs.RAST.CDS.1549.
- ATP + UMP ⇌ ADP + UDP in the cytosol. UMP Kinase (EC 2.7.4.14, 2.7.4.22, 2.7.4.4), no gene assigned.

Subsystem: Nucleotide interconversion